Cysteine biosynthesis in Novibacillus thermophilus SG-1

Genome GCF_002005165.1 (Bacilli); 5 of 8 orthologous groups present.

- MET3, Sulfate adenylyltransferase small subunit (COG2046; EC 2.7.7.4): B0W44_RS05550 (WP_228441553.1, 576 aa), B0W44_RS14500 (WP_077720650.1, 390 aa)
- CysC, Adenylylsulfate kinase (COG0529; EC 2.7.1.25): B0W44_RS14410 (WP_077720632.1, 178 aa)
- CysH, Phosphoadenylyl sulfate (PAPS) reductase (COG0175; EC 1.8.4.8): B0W44_RS06165 (WP_228441568.1, 228 aa)
- CysE, Serine acetyltransferase (COG1045; EC 2.3.1.30): B0W44_RS00565 (WP_077721182.1, 226 aa)
- CysK, Cysteine synthase (COG0031; EC 2.5.1.47): B0W44_RS00390 (WP_077718299.1, 309 aa), B0W44_RS08990 (WP_077719769.1, 312 aa)
Not found in this genome: CysN (COG2895), CysJ (COG0369), CysI (COG0155)
